Organism: Porphyromonas macacae. Proteins placed by automatic annotation (unreviewed entries).

Sub-pathway: L-leucine from 3-methyl-2-oxobutanoate
Step 4 of 4: branched-chain-amino-acid transaminase (EC 2.6.1.42). Genes: HQ47_07765 (A0A0A2G186)
  L-leucine + 2-oxoglutarate = 4-methyl-2-oxopentanoate + L-glutamate [RHEA:18321]
  L-valine + 2-oxoglutarate = 3-methyl-2-oxobutanoate + L-glutamate [RHEA:24813]
  L-isoleucine + 2-oxoglutarate = (S)-3-methyl-2-oxopentanoate + L-glutamate [RHEA:24801]

Pathway: L-leucine biosynthesis (amino-acid biosynthesis) in Porphyromonas macacae.
